Pathway: Ribosome - Boudabousia tangfeifanii
KEGG pathway avu03010
Organism: Boudabousia tangfeifanii (Prokaryotes > Bacteria > Actinomycetota > Boudabousia)
The steps and any description are KEGG's general ones. This genome's genes are matched to them by orthology.
Class: Genetic Information Processing > Translation

Genes
BK816_02920: 16S ribosomal RNA [K01977]
BK816_05065: 16S ribosomal RNA [K01977]
BK816_06800: 16S ribosomal RNA [K01977]
BK816_02925: 23S ribosomal RNA [K01980]
BK816_05060: 23S ribosomal RNA [K01980]
BK816_06795: 23S ribosomal RNA [K01980]
rrf (BK816_02930): 5S ribosomal RNA [K01985]
rrf (BK816_05055): 5S ribosomal RNA [K01985]
rrf (BK816_06790): 5S ribosomal RNA [K01985]
BK816_04110: 30S ribosomal protein S1 [K02945]
BK816_05270: 30S ribosomal protein S2 [K02967]
BK816_02080: 30S ribosomal protein S3 [K02982]
BK816_04275: 30S ribosomal protein S4 [K02986]
BK816_02130: 30S ribosomal protein S5 [K02988]
BK816_08900: 30S ribosomal protein S6 [K02990]
BK816_02030: 30S ribosomal protein S7 [K02992]
BK816_02115: 30S ribosomal protein S8 [K02994]
BK816_02200: 30S ribosomal protein S9 [K02996]
BK816_02045: 30S ribosomal protein S10 [K02946]
BK816_02170: 30S ribosomal protein S11 [K02948]
BK816_02025: 30S ribosomal protein S12 [K02950]
BK816_02165: 30S ribosomal protein S13 [K02952]
BK816_05880: 30S ribosomal protein S15 [K02956]
BK816_03860: 30S ribosomal protein S16 [K02959]
BK816_02095: 30S ribosomal protein S17 [K02961]
BK816_08910: 30S ribosomal protein S18 [K02963]
BK816_02070: 30S ribosomal protein S19 [K02965]
BK816_06160: 30S ribosomal protein S20 [K02968]
BK816_01965: 50S ribosomal protein L1 [K02863]
BK816_02065: 50S ribosomal protein L2 [K02886]
BK816_02050: 50S ribosomal protein L3 [K02906]
BK816_02055: 50S ribosomal protein L4 [K02926]
BK816_02110: 50S ribosomal protein L5 [K02931]
BK816_02120: 50S ribosomal protein L6 [K02933]
BK816_08915: 50S ribosomal protein L9 [K02939]
BK816_01975: 50S ribosomal protein L10 [K02864]
BK816_01960: 50S ribosomal protein L11 [K02867]
BK816_01980: 50S ribosomal protein L7/L12 [K02935]
BK816_02195: 50S ribosomal protein L13 [K02871]
BK816_02100: 50S ribosomal protein L14 [K02874]
BK816_02140: 50S ribosomal protein L15 [K02876]
BK816_02085: 50S ribosomal protein L16 [K02878]
BK816_02180: 50S ribosomal protein L17 [K02879]
BK816_02125: 50S ribosomal protein L18 [K02881]
BK816_03880: 50S ribosomal protein L19 [K02884]
BK816_05585: 50S ribosomal protein L20 [K02887]
BK816_05020: 50S ribosomal protein L21 [K02888]
BK816_02075: 50S ribosomal protein L22 [K02890]
BK816_02060: 50S ribosomal protein L23 [K02892]
BK816_02105: 50S ribosomal protein L24 [K02895]
BK816_06595: 50S ribosomal protein L25/general stress protein Ctc [K02897]
BK816_05015: 50S ribosomal protein L27 [K02899]
BK816_05560: 50S ribosomal protein L28 [K02902]
BK816_02090: 50S ribosomal protein L29 [K02904]
BK816_02135: 50S ribosomal protein L30 [K02907]
BK816_03625: 50S ribosomal protein L31 [K02909]
BK816_03100: 50S ribosomal protein L32 [K02911]
BK816_01905: 50S ribosomal protein L33 [K02913]
BK816_09000: 50S ribosomal protein L34 [K02914]
BK816_05590: 50S ribosomal protein L35 [K02916]
